Organism: Olea europaea
Source: MapMan bin assignment (PLAZA 5.0)

Genes assigned to this bin (1):
- Oeu035161.1

MapMan bin: External stimuli response > gravity > sensing and signalling > ubiquitin protein ligase (SGR9)
Identifier: 26.3.1.1
Parent bin: External stimuli response > gravity > sensing and signalling
